L-ornithine biosynthesis I

Organism: Zea mays NC358
Source: MaizeGDB_E2P2_NC358 E2P2 pathway table (computationally predicted pathway/genome database)

Steps:
1. acetyl-CoA + L-glutamate => N-acetyl-L-glutamate + coenzyme A + H+ (EC 2.3.1.1; N-ACETYLTRANSFER-RXN)
   enzyme: amino-acid N-acetyltransferase, encoded by Zm00037ab013050, Zm00037ab090670, Zm00037ab161860, Zm00037ab206680, Zm00037ab287810, Zm00037ab288290, Zm00037ab329630, Zm00037ab330060, Zm00037ab358300, Zm00037ab373350, Zm00037ab408350
2. N-acetyl-L-glutamate + ATP => N-acetylglutamyl-phosphate + ADP (EC 2.7.2.8; ACETYLGLUTKIN-RXN)
   enzyme: acetylglutamate kinase, encoded by Zm00037ab074660, Zm00037ab188020
3. H+ + N-acetylglutamyl-phosphate + NADPH => N-acetyl-L-glutamate 5-semialdehyde + NADP+ + phosphate (EC 1.2.1.38; N-ACETYLGLUTPREDUCT-RXN)
   enzyme: N-acetyl-gamma-glutamyl-phosphate reductase, encoded by Zm00037ab051870
4. L-glutamate + N-acetyl-L-glutamate 5-semialdehyde <=> N-acetyl-L-ornithine + 2-oxoglutarate (EC 2.6.1.11; ACETYLORNTRANSAM-RXN)
   enzyme: acetylornithine transaminase, encoded by Zm00037ab269280
5. N-acetyl-L-ornithine + H2O => L-ornithine + acetate (EC 3.5.1.16; ACETYLORNDEACET-RXN)
   enzyme: acetylornithine deacetylase, encoded by Zm00037ab097790, Zm00037ab254100, Zm00037ab387350

Genes (18): Zm00037ab013050, Zm00037ab090670, Zm00037ab161860, Zm00037ab206680, Zm00037ab287810, Zm00037ab288290, Zm00037ab329630, Zm00037ab330060, Zm00037ab358300, Zm00037ab373350, Zm00037ab408350, Zm00037ab074660, Zm00037ab188020, Zm00037ab051870, Zm00037ab269280, Zm00037ab097790, Zm00037ab254100, Zm00037ab387350

Identifier: GLUTORN-PWY
Pathway class: L-Ornithine Biosynthesis
Part of: L-arginine biosynthesis I (via L-ornithine)
Evidence in the reference record: experimental

Summary (from the reference record of this pathway):
The non-protein amino acid ornithine is an important precursor involved in the biosynthesis of several compounds including arginine and proline, and polyamines. In plants ornithine is believed to be synthesized from glutamate via acetylated intermediates [PMID 16122935]. Two alternative routes have been proposed, the liner pathway (depicted here), and the cyclic pathway (arginine biosynthesis II (acetyl cycle)). In the linear pathway, acetylornithine deacetylase (NAOD) is required for releasing ornithine from acetylornithine in the last step. NAOD activity has not been reported in plants however putative acetylornithine deacetlyase coding genes exist in plants [PMID 16122935].
